Phytohormone action > strigolactone > perception and signal transduction > signal transducer (DLK2)
Arabidopsis thaliana, MapMan bin assignment (PLAZA 5.0)

Identifier: 11.9.2.5
Parent bin: Phytohormone action > strigolactone > perception and signal transduction

Genes assigned to this bin (1):
- AT3G24420 (alpha/beta-Hydrolases superfamily protein)
